L-phenylalanine degradation in Geotrypetes seraphini

Class: Amino-acid degradation. Proteins placed by automatic annotation (unreviewed entries).

Sub-pathway: acetoacetate and fumarate from L-phenylalanine
Step 1 of 6: phenylalanine 4-monooxygenase (EC 1.14.16.1). Genes: PAH (A0A6P8RUX0)
  (6R)-L-erythro-5,6,7,8-tetrahydrobiopterin + L-phenylalanine + O2 = (4aS,6R)-4a-hydroxy-L-erythro-5,6,7,8-tetrahydrobiopterin + L-tyrosine [RHEA:20273]
Step 2 of 6: tyrosine transaminase (EC 2.6.1.5); aromatic-amino-acid transaminase (EC 2.6.1.57). Genes: TAT (A0A6P8RA63)
  L-tyrosine + 2-oxoglutarate = 3-(4-hydroxyphenyl)pyruvate + L-glutamate [RHEA:15093]
Step 4 of 6: homogentisate 1,2-dioxygenase (EC 1.13.11.5). Genes: HGD (A0A6P8R7P2)
  homogentisate + O2 = 4-maleylacetoacetate + H(+) [RHEA:15449]
Step 5 of 6: maleylacetoacetate isomerase (EC 5.2.1.2). Genes: GSTZ1 (A0A6P8RPI4)
  4-maleylacetoacetate = 4-fumarylacetoacetate [RHEA:14817]
Step 5 of 6: maleylacetoacetate isomerase (EC 5.2.1.2); glutathione transferase (EC 2.5.1.18). Genes: GSTZ1 (A0A6P8RNU1)
  4-maleylacetoacetate = 4-fumarylacetoacetate [RHEA:14817]
  RX + glutathione = an S-substituted glutathione + a halide anion + H(+) [RHEA:16437]
Step 6 of 6: fumarylacetoacetase (EC 3.7.1.2). Genes: FAH (A0A6P8P642)
  4-fumarylacetoacetate + H2O = acetoacetate + fumarate + H(+) [RHEA:10244]
